Tyrosine metabolism in Nocardioides jensenii JCM 1364 NBRC 14755
Subsystem of EMBL GEMs Nocardioides jensenii JCM 1364 NBRC 14755, a genome-scale metabolic model of Nocardioides jensenii JCM 1364 NBRC 14755. It holds 8 reactions and 4 genes.
The model file names no subsystems; reactions are grouped by the subsystem or pathway that their identifiers have in BiGG, VMH, KEGG or MetaCyc, so a group may be only a fragment of its pathway.

reaction | equation | compartment | EC | gene rule | PMID
4 Hydroxyphenylpyruvateoxygen oxidoreductase | 3-(4-Hydroxyphenyl)pyruvate + O2 -> CO2 + Homogentisate | cytosol | 1.13.11.27 | WP_067428731.1 | -
Homogentisateoxygen 1 2 oxidoreductase  decyclizing | O2 + Homogentisate -> H+ + 4 Maleylacetoacetate | cytosol | 1.13.11.5 | - | -
Maleylacetoacetate isomerase | 4 Maleylacetoacetate -> 4 Fumarylacetoacetate | cytosol | 5.2.1.2 | - | -
Fumarylacetoacetase | H2O + 4 Fumarylacetoacetate -> Acetoacetate + Fumarate + H+ | cytosol | 3.7.1.2 | WP_067435186.1 | -
4 carboxy 2 hydroxymuconate 6 semialdehyde dehydrogenase | H2O + NAD+ + 2-Hydroxy-5-carboxymethylmuconate-Semialdehyde -> 2 H+ + NADH + 5-Carboxymethyl-2-hydroxymuconate | cytosol | 1.2.1.60 | - | -
5 carboxymethyl 2 hydroxymuconate delta isomerase | 5-Carboxymethyl-2-hydroxymuconate -> 5-Carboxy-2-oxohept-3-enedioate | cytosol | 5.3.3.10 | - | -
2-hydroxyhepta-2,4-diene-1,7-dioate isomerase | 2-Hydroxyhepta-2-4-dienedioate <-> 2-Oxohept-3-ene-1,7-dioate | cytosol | - | WP_067439445.1 | -
2-oxo-hept-3-ene-1,7-dioate hydratase | H2O + 2-Oxohept-3-ene-1,7-dioate -> 2,4-Dihydroxyhept-2-enedioate | cytosol | 4.2.1.- | WP_067433016.1 | -

Genes: WP_067428731.1, WP_067435186.1, WP_067439445.1, WP_067433016.1